(S)-allantoin degradation in Thalassospira xianhensis MCCC 1A02616

Class: Nitrogen metabolism. Proteins placed by automatic annotation (unreviewed entries).

Sub-pathway: (S)-ureidoglycolate from allantoate (aminidohydrolase route)
Step 1 of 1: allantoicase (EC 3.5.3.4). Genes: alc (TH5_18265, A0A367U8X4)
  allantoate + H2O = (S)-ureidoglycolate + urea [RHEA:11016]
